Organism: Streptomyces apricus. Proteins placed by automatic annotation (unreviewed entries).

Sub-pathway: GMP from XMP (L-Gln route)
Step 1 of 1: GMP synthase (glutamine-hydrolyzing) (EC 6.3.5.2). Genes: guaA (FGF04_15740, A0A5B0B288)
  XMP + L-glutamine + ATP + H2O = GMP + L-glutamate + AMP + diphosphate + 2 H(+) [RHEA:11680]

Pathway: GMP biosynthesis (purine metabolism) in Streptomyces apricus.
